A KEGG organism pathway
Organism: Streptococcus canis (Prokaryotes > Bacteria > Bacilli > Streptococcus)
Derived from the reference map by orthology, which does not show that the pathway is active here.

Reactions
- L-Alanine <=> D-Alanine (R00401, EC 5.1.1.1). Catalysed by alanine racemase: alr (NCTC12191_00976).
- D-Alanine => D-Alanyl-D-alanine. ATP + 2 D-Alanine <=> ADP + Orthophosphate + D-Alanyl-D-alanine (R01150, EC 6.3.2.4). Catalysed by D-alanine-D-alanine ligase: ddl (NCTC12191_01278).
- D-Alanine => O-D-Alanyl-poly(ribitol phosphate). ATP + D-Alanine + Poly(ribitol phosphate) <=> AMP + Diphosphate + O-D-Alanyl-poly(ribitol phosphate) (R02718, EC 6.1.1.13). Catalysed by D-alanine--poly(phosphoribitol) ligase subunit 1: dltA (NCTC12191_01397); D-alanine--poly(phosphoribitol) ligase subunit 2: dltC (NCTC12191_01399).
- D-Glutamate => UDP-N-acetylmuramoyl-L-alanyl-D-glutamate. ATP + UDP-N-acetylmuramoyl-L-alanine + D-Glutamate <=> ADP + Orthophosphate + UDP-N-acetylmuramoyl-L-alanyl-D-glutamate (R02783, EC 6.3.2.9). Catalysed by UDP-N-acetylmuramoylalanine--D-glutamate ligase: murD (NCTC12191_01232).
- L-Glutamate <=> D-Glutamate (R00260, EC 5.1.1.3). Catalysed by glutamate racemase: glr (NCTC12191_00145).

Name of this pathway: D-Amino acid metabolism - Streptococcus canis
KEGG pathway scai00470
Class: Metabolism > Metabolism of other amino acids
